1926276.3 (emmamglass/ProbioticsAndWomensHealth): Histidine metabolism
Organism: Actinomyces culturomici
10 reactions and 12 genes.
The model file names no subsystems; reactions are grouped by the subsystem or pathway that their identifiers have in BiGG, VMH, KEGG or MetaCyc, so a group may be only a fragment of its pathway.
Identifiers like air:NCTC12972_00828 are KEGG genes, often of other species, which seem to stand in for this genome's matching genes.

reaction | equation | compartment | EC | gene rule | PMID
Phosphoribosyladenosine Triphosphate:Pyrophosphate Phosphoribosyltransferase | ATP + PRPP => Phosphoribosyl-ATP + PPi + H+ | cytosol | 2.4.2.17 | air:NCTC12972_00828 | -
Phosphoribosyl-Atp Pyrophosphatase | H2O + Phosphoribosyl-ATP => PPi + 2 H+ + Phosphoribosyl-AMP | cytosol | 3.6.1.31 | lxl:KDY119_01832 | -
1-(5-phospho-D-ribosyl)-AMP 1,6-hydrolase | Phosphoribosyl-AMP + H2O <=> phosphoribosylformiminoaicar-phosphate | cytosol | 3.5.4.19 | blz:BLGT_05715 | -
1-(5-Phosphoribosyl)-5-[(5-Phosphoribosylamino)Methylideneamino]Imidazole-4-Carboxamide Ketol-Isomerase | phosphoribosylformiminoaicar-phosphate <=> phosphoribulosylformimino-AICAR-phosphate | cytosol | 5.3.1.16 | bbe:BBR47_52670 | -
GLUTAMIDOTRANS-RXN | L-Glutamine + phosphoribulosylformimino-AICAR-phosphate => D-erythro-imidazol-glycerol-phosphate + AICAR + L-Glutamate + H+ | cytosol | 2.4.2.-, 4.1.3.-, 4.3.2.10 | actp:B6G06_04910 or ahw:NCTC11636_00707 or rsy:RSUY_05230 | -
5-Amino-2-oxopentanoate:2-oxoglutarate aminotransferase | imidazole acetol-phosphate + L-Glutamate <=> L-histidinol-phosphate + 2-Oxoglutarate | cytosol | 2.6.1.9 | ard:AXF14_09315 or soo:FBF35_09975 | -
HISTIDPHOS-RXN | H2O + L-histidinol-phosphate => L-Histidinol + Phosphate | cytosol | 3.1.3.15 | jli:EXU32_10955 | -
Histidinol dehydrogenase | NAD + L-Histidinol <=> NADH + H+ + L-Histidinal | cytosol | 1.1.1.23 | gez:FE251_05425 | -
Histidinal dehydrogenase | L-Histidinal + H2O + NAD <=> L-Histidine + NADH + 2 H+ | cytosol | 1.1.1.23 | gez:FE251_05425 | -
D-erythro-1-(Imidazol-4-yl)glycerol 3-phosphate hydro-lyase | D-erythro-imidazol-glycerol-phosphate => H2O + imidazole acetol-phosphate | cytosol | 4.2.1.19 | sanw:G7063_06590 | -